A KEGG organism pathway
Organism: Mucilaginibacter rubeus (Prokaryotes > Bacteria > Bacteroidota > Mucilaginibacter)
The steps and any description are KEGG's general ones. This genome's genes are matched to them by orthology.

Reaction sequence 1:
(1) D-Ribulose 5-phosphate + Formaldehyde <=> D-arabino-Hex-3-ulose 6-phosphate (R05338, EC 4.1.2.43). Catalysed by 3-hexulose-6-phosphate synthase: DEO27_000305.
(2) D-arabino-Hex-3-ulose 6-phosphate <=> D-Fructose 6-phosphate (R05339, EC 5.3.1.27). Catalysed by 6-phospho-3-hexuloisomerase: hxlB (DEO27_000310).
(3) D-Fructose 6-phosphate => D-Fructose 1,6-bisphosphate. ATP + D-Fructose 6-phosphate <=> ADP + D-Fructose 1,6-bisphosphate (R00756, EC 2.7.1.11). Catalysed by 6-phosphofructokinase 1: pfkA (DEO27_017615), pfkA (DEO27_027290).
(4) D-Fructose 1,6-bisphosphate <=> D-Glyceraldehyde 3-phosphate. D-Fructose 1,6-bisphosphate <=> Glycerone phosphate + D-Glyceraldehyde 3-phosphate (R01068, EC 4.1.2.13). Catalysed by fructose-bisphosphate aldolase, class I: DEO27_006255; fructose-bisphosphate aldolase, class II: fbaA (DEO27_007130).

Reaction sequence 2 (genes listed for only part of it):
(1) 3-Phospho-D-glycerate => 3-Phosphonooxypyruvate. 3-Phospho-D-glycerate + NAD+ <=> 3-Phosphonooxypyruvate + NADH + H+ (R01513, EC 1.1.1.95). Catalysed by D-3-phosphoglycerate dehydrogenase / 2-oxoglutarate reductase: DEO27_012660, DEO27_021760, DEO27_028590.
(2) 3-Phosphonooxypyruvate => O-Phospho-L-serine. O-Phospho-L-serine + 2-Oxoglutarate <=> 3-Phosphonooxypyruvate + L-Glutamate (R04173, EC 2.6.1.52). Catalysed by phosphoserine aminotransferase: serC (DEO27_012665).
(3) O-Phospho-L-serine => L-Serine. Reaction R00582. No gene is listed for this step.

Further reactions:
  Glycine => L-Serine. 5,10-Methylenetetrahydrofolate + Glycine + H2O <=> Tetrahydrofolate + L-Serine (R00945, EC 2.1.2.1). Catalysed by glycine hydroxymethyltransferase: DEO27_020315.
  2-Phospho-D-glycerate <=> Phosphoenolpyruvate. 2-Phospho-D-glycerate <=> Phosphoenolpyruvate + H2O (R00658, EC 4.2.1.11). Catalysed by enolase 1/2/3: DEO27_030265.
  Phosphoenolpyruvate => Oxaloacetate. Orthophosphate + Oxaloacetate <=> H2O + Phosphoenolpyruvate + CO2 (R00345, EC 4.1.1.31). Catalysed by phosphoenolpyruvate carboxylase: DEO27_006620.
  Coenzyme M 7-mercaptoheptanoylthreonine-phosphate heterodisulfide => Coenzyme B + Coenzyme M. Coenzyme M 7-mercaptoheptanoylthreonine-phosphate heterodisulfide + Dihydromethanophenazine <=> Coenzyme B + Coenzyme M + Methanophenazine (R04540, EC 1.8.98.1). Catalysed by heterodisulfide reductase subunit D: DEO27_031095.
  Acetate <=> Acetyl-CoA. ATP + Acetate + CoA <=> AMP + Diphosphate + Acetyl-CoA (R00235, EC 6.2.1.1). Catalysed by acetyl-CoA synthetase: acs (DEO27_023435).
  Phosphoenolpyruvate => (2R)-O-Phospho-3-sulfolactate. (2R)-O-Phospho-3-sulfolactate <=> Sulfite + Phosphoenolpyruvate (R07476, EC 4.4.1.19). Catalysed by phosphosulfolactate synthase: DEO27_026680.
  (2R)-O-Phospho-3-sulfolactate => (2R)-3-Sulfolactate. (2R)-O-Phospho-3-sulfolactate + H2O <=> (2R)-3-Sulfolactate + Orthophosphate (R05789, EC 3.1.3.71). Catalysed by 2-phosphosulfolactate phosphatase: DEO27_025895.
  D-Fructose 1,6-bisphosphate => D-Fructose 6-phosphate. D-Fructose 1,6-bisphosphate + H2O <=> D-Fructose 6-phosphate + Orthophosphate (R00762, EC 3.1.3.11). Catalysed by fructose-1,6-bisphosphatase I: DEO27_002325, DEO27_012355.
  L-Serine => 5,10-Methylenetetrahydromethanopterin. L-Serine + 5,6,7,8-Tetrahydromethanopterin <=> 5,10-Methylenetetrahydromethanopterin + Glycine + H2O (R09099, EC 2.1.2.1). Catalysed by glycine hydroxymethyltransferase: DEO27_020315.
  2-Phospho-D-glycerate <=> 3-Phospho-D-glycerate (R01518, EC 5.4.2.11, 5.4.2.12). Catalysed by 2,3-bisphosphoglycerate-dependent phosphoglycerate mutase: gpmA (DEO27_010075); 2,3-bisphosphoglycerate-independent phosphoglycerate mutase: DEO27_018270.
  Pyruvate => Phosphoenolpyruvate. ATP + Pyruvate + H2O <=> AMP + Phosphoenolpyruvate + Orthophosphate (R00199, EC 2.7.9.2). Catalysed by pyruvate, water dikinase: ppsA (DEO27_012360).
  S-(Hydroxymethyl)glutathione => S-Formylglutathione. S-(Hydroxymethyl)glutathione + NAD+ <=> S-Formylglutathione + NADH + H+ (R06983, EC 1.1.1.284). Catalysed by S-(hydroxymethyl)glutathione dehydrogenase / alcohol dehydrogenase: DEO27_021405.

Name of this pathway: Methane metabolism - Mucilaginibacter rubeus
KEGG pathway mrub00680
Class: Metabolism > Energy metabolism

Modules complete in this genome:
  Formaldehyde assimilation, ribulose monophosphate pathway (M00345)
